Guanine degradation in Temnothorax longispinosus

Class: Purine metabolism. Proteins placed by automatic annotation (unreviewed entries).

Sub-pathway: xanthine from guanine
Step 1 of 1: guanine deaminase (EC 3.5.4.3). Genes: DBV15_05261 (A0A4S2JTB5)
  guanine + H2O + H(+) = xanthine + NH4(+) [RHEA:14665]
